Organism: Beta vulgaris
Source: MapMan bin assignment (PLAZA 5.0)

Genes assigned to this bin (2):
- EL10Ac2g04561
- EL10Ac4g08504

MapMan bin: Redox homeostasis > ascorbate-based redox regulation > ascorbate metabolism > L-galactose biosynthesis pathway > phosphomannose isomerase (PMI)
Identifier: 10.5.6.1.1
Parent bin: Redox homeostasis > ascorbate-based redox regulation > ascorbate metabolism > L-galactose biosynthesis pathway
